A KEGG organism pathway
Organism: Superficieibacter sp. HKU1 (Prokaryotes > Bacteria > Enterobacteria > Superficieibacter)
Projected from a reference pathway through KEGG orthologs, so not all of it need apply to this organism.

## Genes
  secY (P0H77_02500): preprotein translocase subunit SecY [K03076]
  secE (P0H77_21595): preprotein translocase subunit SecE [K03073]
  secG (P0H77_20060): preprotein translocase subunit SecG [K03075]
  secD (P0H77_05885): protein translocase subunit SecD [K03072]
  secF (P0H77_05890): protein translocase subunit SecF [K03074]
  yajC (P0H77_05880): preprotein translocase subunit YajC [K03210]
  yidC (P0H77_23140): membrane protein insertase YidC [K03217]
  secA (P0H77_04635): preprotein translocase subunit SecA [K03070; EC 7.4.2.8]
  secB (P0H77_00975): protein-export chaperone SecB [K03071]
  secM (P0H77_04630): secA translation cis-regulator SecM [K13301]
  ffh (P0H77_16225): signal recognition particle protein [K03106; EC 3.6.5.4]
  ffs (P0H77_06195): signal recognition particle sRNA small type [K01983]
  ftsY (P0H77_01645): signal recognition particle-docking protein FtsY [K03110]
  arsA (P0H77_00475): arsenical pump-driving ATPase [K01551; EC 7.3.2.7, 7.3.-.-]
  arsA (P0H77_00495): arsenite efflux transporter ATPase subunit ArsA [K01551; EC 7.3.2.7, 7.3.-.-]
  tatA (P0H77_19090): twin-arginine translocase TatA/TatE family subunit [K03116]
  tatA (P0H77_21735): Sec-independent protein translocase subunit TatA [K03116]
  tatB (P0H77_21730): Sec-independent protein translocase protein TatB [K03117]
  tatC (P0H77_21725): Sec-independent protein translocase subunit TatC [K03118]
  tatE (P0H77_07290): twin-arginine translocase subunit TatE [K03425]
  lepB (P0H77_16020): signal peptidase I [K03100; EC 3.4.21.89]
  lspA (P0H77_04280): signal peptidase II [K03101; EC 3.4.23.36]

The pathway described above: Protein export - Superficieibacter sp. HKU1
KEGG pathway supe03060
Class: Genetic Information Processing > Folding, sorting and degradation
